Organism: Apis cerana cerana. Proteins placed by automatic annotation (unreviewed entries).

Sub-pathway: L-glutamate 5-semialdehyde from L-glutamate
Step 2 of 2: glutamate-5-semialdehyde dehydrogenase (EC 1.2.1.41); glutamate 5-kinase (EC 2.7.2.11). Genes: APICC_06838 (A0A2A3EQN3)
  L-glutamate 5-semialdehyde + phosphate + NADP(+) = L-glutamyl 5-phosphate + NADPH + H(+) [RHEA:19541]
  L-glutamate + ATP = L-glutamyl 5-phosphate + ADP [RHEA:14877]

Sub-pathway: L-glutamate 5-semialdehyde from L-ornithine
Step 1 of 1: ornithine aminotransferase (EC 2.6.1.13). Genes: APICC_06819 (A0A2A3E8G3), APICC_06744 (A0A2A3E9W9), APICC_00149 (A0A2A3ECC4), APICC_00150 (A0A2A3ECD7)
  a 2-oxocarboxylate + L-ornithine = L-glutamate 5-semialdehyde + an L-alpha-amino acid [RHEA:13877]

Sub-pathway: L-proline from L-glutamate 5-semialdehyde
Step 1 of 1: pyrroline-5-carboxylate reductase (EC 1.5.1.2). Genes: APICC_01487 (A0A2A3E4E4), APICC_01169 (A0A2A3E658)
  L-proline + NADP(+) = (S)-1-pyrroline-5-carboxylate + NADPH + 2 H(+) [RHEA:14109]
  L-proline + NAD(+) = (S)-1-pyrroline-5-carboxylate + NADH + 2 H(+) [RHEA:14105]

Pathway: L-proline biosynthesis (amino-acid biosynthesis) in Apis cerana cerana.
